Lipid IV(A) biosynthesis in Sedimentitalea arenosa

Class: Glycolipid biosynthesis. Proteins placed by automatic annotation (unreviewed entries).

Sub-pathway: lipid IV(A) from (3R)-3-hydroxytetradecanoyl-[acyl-carrier-protein] and UDP-N-acetyl-alpha-D-glucosamine
Step 1 of 6: acyl-[acyl-carrier-protein]--UDP-N-acetylglucosamine O-acyltransferase (EC 2.3.1.129). Genes: lpxA (JF290_08240, A0A8J7J1F2)
  a (3R)-hydroxyacyl-[ACP] + UDP-N-acetyl-alpha-D-glucosamine = a UDP-3-O-[(3R)-3-hydroxyacyl]-N-acetyl-alpha-D-glucosamine + holo-[ACP] [RHEA:67812]
Step 2 of 6: UDP-3-O-acyl-N-acetylglucosamine deacetylase (EC 3.5.1.108). Genes: lpxC (JF290_00510, A0A8J7IKZ2)
  a UDP-3-O-[(3R)-3-hydroxyacyl]-N-acetyl-alpha-D-glucosamine + H2O = a UDP-3-O-[(3R)-3-hydroxyacyl]-alpha-D-glucosamine + acetate [RHEA:67816]
Step 6 of 6: tetraacyldisaccharide 4'-kinase (EC 2.7.1.130). Genes: lpxK (JF290_15315, A0A8J7LZY0)
  a lipid A disaccharide + ATP = a lipid IVA + ADP + H(+) [RHEA:67840]
